Pectin degradation in Botryotinia convoluta

Class: Glycan metabolism. Proteins placed by automatic annotation (unreviewed entries).

Sub-pathway: 2-dehydro-3-deoxy-D-gluconate from pectin
Step 1 of 5: pectinesterase (EC 3.1.1.11). Genes: BCON_0618g00030 (A0A4Z1H513), BCON_0128g00280 (A0A4Z1I392), BCON_0052g00340 (A0A4Z1IAP0), BCON_0054g00360 (A0A4Z1IAQ8)
  [(1->4)-alpha-D-galacturonosyl methyl ester](n) + n H2O = [(1->4)-alpha-D-galacturonosyl](n) + n methanol + n H(+) [RHEA:22380]

Not placed at a step:
Other members. Genes: BCON_0025g00420 (A0A4Z1IK23)
